L-leucine biosynthesis in Testicularia cyperi

Class: Amino-acid biosynthesis. Proteins placed by automatic annotation (unreviewed entries).

Sub-pathway: L-leucine from 3-methyl-2-oxobutanoate
Step 2 of 4: 3-isopropylmalate dehydratase (EC 4.2.1.33). Genes: BCV70DRAFT_202375 (A0A317XIG5)
  (2R,3S)-3-isopropylmalate = (2S)-2-isopropylmalate [RHEA:32287]
Step 3 of 4: 3-isopropylmalate dehydrogenase (EC 1.1.1.85). Genes: BCV70DRAFT_198062 (A0A317Y029)
  (2R,3S)-3-isopropylmalate + NAD(+) = 4-methyl-2-oxopentanoate + CO2 + NADH [RHEA:32271]
